L-proline degradation into L-glutamate in Draconibacterium sediminis

Class: Amino-acid degradation. Proteins placed by automatic annotation (unreviewed entries).

Sub-pathway: L-glutamate from L-proline
Step 1 of 2: proline dehydrogenase (EC 1.5.5.2). Genes: LH29_09410 (A0A0D8JF52)
  L-proline + a quinone = (S)-1-pyrroline-5-carboxylate + a quinol + H(+) [RHEA:23784]
Step 2 of 2: L-glutamate gamma-semialdehyde dehydrogenase (EC 1.2.1.88). Genes: LH29_12685 (A0A0D8JDL3)
  L-glutamate 5-semialdehyde + NAD(+) + H2O = L-glutamate + NADH + 2 H(+) [RHEA:30235]
